# Secondary metabolism > terpenoids > carotenoid biosynthesis > carotenes > zeta-carotene isomerase (Z-ISO)

Organism: Tarenaya hassleriana
Source: MapMan bin assignment (PLAZA 5.0)

Genes assigned to this bin (1):
- THA.LOC104823658

Identifier: 9.1.6.1.3
Parent bin: Secondary metabolism > terpenoids > carotenoid biosynthesis > carotenes
